Thymidylate biosynthesis in Haliovirga abyssi IC12

Genome GCF_030295325.1 (Fusobacteriota); 4 of 7 orthologous groups present.

- NrdD, Anaerobic ribonucleoside-triphosphate reductase (COG1328; EC 1.1.98.6): RDY08_RS05265 (WP_307905388.1, 785 aa)
- Dut, dUTP pyrophosphatase (dUTPase) (COG0756; EC 3.6.1.23): RDY08_RS06815 (WP_307903624.1, 166 aa)
- ThyX, Thymidylate synthase, FAD-dependent (COG1351; EC 2.1.1.148): RDY08_RS04195 (WP_307905176.1, 232 aa)
- Tmk, Thymidylate kinase (COG0125; EC 2.7.4.9): RDY08_RS01265 (WP_307904619.1, 215 aa), RDY08_RS09675 (WP_307904214.1, 220 aa)
Not found in this genome: Dcd (COG0717), Dut2 (COG4508), ThyA (COG0207)
